UMP biosynthesis via de novo pathway in Oceanospirillum sediminis

Class: Pyrimidine metabolism. Proteins placed by automatic annotation (unreviewed entries).

Sub-pathway: (S)-dihydroorotate from bicarbonate
Step 1 of 3: carbamoyl-phosphate synthase (glutamine-hydrolyzing) (EC 6.3.5.5); glutaminase (EC 3.5.1.2). Genes: carA (H4O21_15995, A0A839IS04)
  hydrogencarbonate + L-glutamine + 2 ATP + H2O = carbamoyl phosphate + L-glutamate + 2 ADP + phosphate + 2 H(+) [RHEA:18633]
  L-glutamine + H2O = L-glutamate + NH4(+) [RHEA:15889]
Step 1 of 3: carbamoyl-phosphate synthase (glutamine-hydrolyzing) (EC 6.3.5.5); carbamoyl-phosphate synthase (ammonia) (EC 6.3.4.16). Genes: carB (H4O21_15990, A0A839ITY6)
  hydrogencarbonate + L-glutamine + 2 ATP + H2O = carbamoyl phosphate + L-glutamate + 2 ADP + phosphate + 2 H(+) [RHEA:18633]
  hydrogencarbonate + NH4(+) + 2 ATP = carbamoyl phosphate + 2 ADP + phosphate + 2 H(+) [RHEA:18029]
Step 2 of 3: aspartate carbamoyltransferase (EC 2.1.3.2). Genes: pyrB (H4O21_08765, A0A839IP27)
  carbamoyl phosphate + L-aspartate = N-carbamoyl-L-aspartate + phosphate + H(+) [RHEA:20013]
Step 3 of 3: dihydroorotase (EC 3.5.2.3). Genes: pyrC (H4O21_21695, A0A839IXQ7)
  (S)-dihydroorotate + H2O = N-carbamoyl-L-aspartate + H(+) [RHEA:24296]

Sub-pathway: orotate from (S)-dihydroorotate (quinone route)
Step 1 of 1: dihydroorotate dehydrogenase (quinone) (EC 1.3.5.2). Genes: pyrD (H4O21_01675, A0A839ILX5)
  (S)-dihydroorotate + a quinone = orotate + a quinol [RHEA:30187]

Sub-pathway: UMP from orotate
Step 1 of 2: orotate phosphoribosyltransferase (EC 2.4.2.10). Genes: pyrE (H4O21_07810, A0A839IPB2)
  orotidine 5'-phosphate + diphosphate = orotate + 5-phospho-alpha-D-ribose 1-diphosphate [RHEA:10380]
Step 2 of 2: orotidine-5'-phosphate decarboxylase (EC 4.1.1.23). Genes: pyrF (H4O21_02305, A0A839IKM4)
  orotidine 5'-phosphate + H(+) = UMP + CO2 [RHEA:11596]
